Glycerol degradation via glycerol kinase pathway in Muribaculum gordoncarteri

Class: Polyol metabolism. Proteins placed by automatic annotation (unreviewed entries).

Sub-pathway: sn-glycerol 3-phosphate from glycerol
Step 1 of 1: glycerol kinase (EC 2.7.1.30). Genes: glpK (E7746_09595, A0A4P7VLJ2)
  glycerol + ATP = sn-glycerol 3-phosphate + ADP + H(+) [RHEA:21644]

Sub-pathway: glycerone phosphate from sn-glycerol 3-phosphate (anaerobic route)
Step 1 of 1: glycerol-3-phosphate dehydrogenase (EC 1.1.5.3). Genes: glpA (E7746_10880, A0A4P7VMZ8)
  a quinone + sn-glycerol 3-phosphate = dihydroxyacetone phosphate + a quinol [RHEA:18977]
